One subsystem of Gut microbiome atlas model msp_1527, a genome-scale metabolic model of unclassified Lachnospiraceae (metagenomic species pangenome msp_1527): 10 reactions.
The model file names no subsystems; reactions are grouped by the subsystem or pathway that their identifiers have in BiGG, VMH, KEGG or MetaCyc, so a group may be only a fragment of its pathway.

- ATP + Toxopyrimidine => ADP + 4-Amino-5-phosphomethyl-2-methylpyrimidine in the cytosol. ATP:4-amino-5-hydroxymethyl-2-methylpyrimidine 5-phosphotransferase (EC 2.7.1.49), no gene assigned.
- ATP + 4-Amino-5-phosphomethyl-2-methylpyrimidine <=> ADP + 4-Amino-2-methyl-5-diphosphomethylpyrimidine in the cytosol. ATP:4-amino-2-methyl-5-phosphomethylpyrimidine phosphotransferase (EC 2.7.4.7), no gene assigned.
- H+ + 4-Methyl-5--2-phosphoethyl-thiazole + 4-Amino-2-methyl-5-diphosphomethylpyrimidine <=> PPi + Thiamine phosphate in the cytosol. 2-Methyl-4-amino-5-hydroxymethylpyrimidine-diphosphate:4-methyl-5- (EC 2.5.1.3), no gene assigned.
- H2O + Thiamine phosphate => Phosphate + H+ + Thiamin in the cytosol. thiamin phosphatase, extracellular (EC 3.1.3.-, 3.1.3.2), no gene assigned.
- ATP + Thiamin => AMP + TPP in the cytosol. ATP:thiamin pyrophosphotransferase (EC 2.7.6.2), no gene assigned.
- H2O + TPP => Phosphate + H+ + Thiamine phosphate in the cytosol. Thiamin diphosphate phosphohydrolase (EC 3.6.1.15), no gene assigned.
- ATP + TPP <=> ADP + Thiamin triphosphate in the cytosol. ATP:thiamin pyrophosphotransferase (EC 2.7.4.15, 2.7.6.2), no gene assigned.
- ATP + 4-Methyl-5--2-hydroxyethyl-thiazole => ADP + 4-Methyl-5--2-phosphoethyl-thiazole in the cytosol. ATP:4-methyl-5-(2-hydroxyethyl)-thiazole 2-phosphotransferase (EC 2.7.1.50), no gene assigned.
- Pyruvate + H+ + Glyceraldehyde3-phosphate => CO2 + 1-deoxy-D-xylulose5-phosphate in the cytosol. 1-Deoxy-D-xylulose-5-phosphate pyruvate-lyase (carboxylating) (EC 2.2.1.7), no gene assigned.
- L-Cysteine + C15811 <=> L-Alanine + C15812 in the cytosol. L-cysteine:[ThiI] sulfurtransferase (EC 2.8.1.7), no gene assigned.

Subsystem: Thiamine metabolism